Secondary bile acid biosynthesis - Limosilactobacillus mucosae
KEGG pathway lmu00121
Organism: Limosilactobacillus mucosae (Prokaryotes > Bacteria > Bacilli > Limosilactobacillus)
Derived from the reference map by orthology, which does not show that the pathway is active here.
Class: Metabolism > Lipid metabolism

The secondary bile acids are derived from the primary bile acids by the enzymatic action of intestinal bacteria through the process of deconjugation and dehydroxylation. The secondary bile acids in humans include deoxycholic acid and lithocholic acid, formed from the 7alpha-dehydroxylation of cholic acid and chenodeoxycholic acid, respectively.

## Genes
  LBLM1_10135: choloylglycine hydrolase [K01442; EC 3.5.1.24]
